MapMan bin: RNA processing > RNA export > mRNA export regulation > ATP-dependent helicase (DBP5/LOS4)
Species: Arabidopsis thaliana
Database: MapMan bin assignment (MapMan store resource 532)
Identifier: 16.3.4.1
Parent bin: RNA processing > RNA export > mRNA export regulation

Genes assigned to this bin (1):
- LOS4 (P-loop containing nucleoside triphosphate hydrolases superfamily protein)
